Gentiodelphin biosynthesis

Organism: Corchorus olitorius
Source: Plant Reactome R-COL-1119550; GO: anthocyanin-containing compound biosynthetic process (GO:0009718)

Inferred computationally, by protein orthology, from the curated rice pathway; names of forms and residue numbers follow that pathway's proteins.

Parent pathway: Secondary metabolism

Steps (the source gives no order):

Step 1. delphinidin 3,5,3'-triglucoside+caffeoyl-CoA->delphinidin 3-O-glucosyl-5-O-caffeoylglucoside-3'-O-glucoside+coenzyme A
Inputs: delphinidin 3,5,3'-triglucoside + caffeoyl-CoA
Outputs: delphinidin 3-O-glucosyl-5-O-caffeoylglucoside-3'-O-glucoside + CoA-SH
Takes place in: cytosol
Catalysed by: Homologues of transferase family protein (LOC_OS04G54570.1), acyltransferase activity, transferring groups other than amino-acyl groups (EC 2.3.1)
Where:
  delphinidin 3,5,3'-triglucoside = delphinidin 3,3',5-tri-O-glucoside
  CoA-SH = coenzyme A(4-)
  Homologues of transferase family protein (LOC_OS04G54570.1) = any of A0A1R3ITH5, A0A1R3GYL4, A0A1R3GI45, A0A1R3FXS5, A0A1R3G039, A0A1R3I4Q8, A0A1R3JVU1, A0A1R3GUL2, A0A1R3G9Y3, A0A1R3GZG4, A0A1R3IGS9, A0A1R3FXS4, A0A1R3JVI0, A0A1R3GGW2, A0A1R3KJK8, A0A1R3IE12, A0A1R3KKP3, A0A1R3JAU1, A0A1R3GGX8, A0A1R3KPF6, A0A1R3I4X5, A0A1R3GI04, A0A1R3GI24, A0A1R3JLL7

Step 2. delphinidin-3,5-diglucoside+caffeoyl-CoA->delphinidin 3-O-glucosyl-5-O-caffeoylglucoside+coenzyme A
Inputs: delphinidin-3,5-diglucoside + caffeoyl-CoA
Outputs: delphinidin 3-O-glucosyl-5-O-caffeoylglucoside + CoA-SH
Takes place in: cytosol
Catalysed by: Homologues of transferase family protein (LOC_OS04G54570.1), anthocyanin 5-(6'''-hydroxycinnamoyltransferase) activity (EC 2.3.1.153)

Genes (24): A0A1R3FXS4, A0A1R3FXS5, A0A1R3G039, A0A1R3G9Y3, A0A1R3GGW2, A0A1R3GGX8, A0A1R3GI04, A0A1R3GI24, A0A1R3GI45, A0A1R3GUL2, A0A1R3GYL4, A0A1R3GZG4, A0A1R3I4Q8, A0A1R3I4X5, A0A1R3IE12, A0A1R3IGS9, A0A1R3ITH5, A0A1R3JAU1, A0A1R3JLL7, A0A1R3JVI0, A0A1R3JVU1, A0A1R3KJK8, A0A1R3KKP3, A0A1R3KPF6